Organism: Canis lupus familiaris

Ligands in cell-cell communication lists:
CIRBP: listed by ConnectomeDB2025; inferred from the human pair; PMID 24097189
HMGB1 (High mobility group protein B1): listed by ConnectomeDB2025; inferred from the human pair; PMID 25559892
HSP90B1 (Endoplasmin): listed by ConnectomeDB2025; inferred from the human pair; PMID 11912201
S100A8: listed by ConnectomeDB2025; inferred from the human pair; PMID 17767165
SFTPD: listed by ConnectomeDB2025; inferred from the human pair; PMID 18991397

Receptor: LY96